Organism: Vibrio mimicus. Proteins placed by automatic annotation (unreviewed entries).

Sub-pathway: 2-oxobutanoate from L-threonine
Step 1 of 1: threonine ammonia-lyase (EC 4.3.1.19). Genes: ilvA (AL544_013520, A0A2J9UZV1)
  L-threonine = 2-oxobutanoate + NH4(+) [RHEA:22108]

Sub-pathway: L-isoleucine from 2-oxobutanoate
Step 1 of 4: acetolactate synthase (EC 2.2.1.6). Genes: AL544_011440 (A0A1D8S8K8), AL544_011445 (A0A2J9UYU3), AL544_013500 (A0A2J9UZU5)
  2 pyruvate + H(+) = (2S)-2-acetolactate + CO2 [RHEA:25249]
Step 2 of 4: ketol-acid reductoisomerase (NADP(+)) (EC 1.1.1.86); ketol-acid reductoisomerase [NAD(P)(+)] (EC 1.1.1.383). Genes: ilvC (AL544_013845, A0A2J9UZX2)
  (2R)-2,3-dihydroxy-3-methylbutanoate + NADP(+) = (2S)-2-acetolactate + NADPH + H(+) [RHEA:22068]
  (2R,3R)-2,3-dihydroxy-3-methylpentanoate + NADP(+) = (S)-2-ethyl-2-hydroxy-3-oxobutanoate + NADPH + H(+) [RHEA:13493]
Step 3 of 4: dihydroxy-acid dehydratase (EC 4.2.1.9). Genes: ilvD (AL544_013515, A0A2J9UZR8)
  (2R,3R)-2,3-dihydroxy-3-methylpentanoate = (S)-3-methyl-2-oxopentanoate + H2O [RHEA:27694]
  (2R)-2,3-dihydroxy-3-methylbutanoate = 3-methyl-2-oxobutanoate + H2O [RHEA:24809]
Step 4 of 4: branched-chain-amino-acid transaminase (EC 2.6.1.42). Genes: ilvE (AL544_013510, A0A2J9UZR7)
  L-valine + 2-oxoglutarate = 3-methyl-2-oxobutanoate + L-glutamate [RHEA:24813]
  L-isoleucine + 2-oxoglutarate = (S)-3-methyl-2-oxopentanoate + L-glutamate [RHEA:24801]
  L-leucine + 2-oxoglutarate = 4-methyl-2-oxopentanoate + L-glutamate [RHEA:18321]

Pathway: L-isoleucine biosynthesis (amino-acid biosynthesis) in Vibrio mimicus.
